Transport reactions in Rhinopithecus bieti (part 17 of 20)
Subsystem of 61621 (GEMsforTrophicLevels), a genome-scale metabolic model of Rhinopithecus bieti. It holds 4147 reactions and 605 genes.

3395. Transport of 3Alpha, 7Alpha, 12Alpha-Trihydroxy-5Beta-Cholestanoate, Sodium Symport (THCHOLSTOICt)
   3alpha,7alpha,12alpha-trihydroxy-5beta-cholestanate [cytosol] + Na+ [cytosol] <-> Na+ [extracellular] + 3alpha,7alpha,12alpha-trihydroxy-5beta-cholestanate [extracellular]
   Genes: SLC10A1
   Evidence: PMID 19498215

3396. Transport of 5Beta-Cholestane-3Alpha, 7Alpha, 26-Triol, Active Transport (XOL7AH3ATP)
   5beta-cholestane-3alpha,7alpha,26-triol [cytosol] + ATP [cytosol] + H2O [cytosol] -> ADP [cytosol] + H+ [cytosol] + Pi [cytosol] + 5beta-cholestane-3alpha,7alpha,26-triol [extracellular]
   Genes: ABCC11 or ABCC3 or ABCB11
   Evidence: PMID 19498215

3397. Transport of 5Beta-Cholestane-3Alpha, 7Alpha, 26-Triol, Sodium Symport (XOL7AH3t)
   5beta-cholestane-3alpha,7alpha,26-triol [cytosol] + Na+ [cytosol] <-> Na+ [extracellular] + 5beta-cholestane-3alpha,7alpha,26-triol [extracellular]
   Genes: SLC10A1
   Evidence: PMID 19498215

3398. Transport of 7-Ketolithocholate, Active Transport (7KILTCHOLATP)
   ATP [cytosol] + H2O [cytosol] + 7-Ketolithocholate [cytosol] -> ADP [cytosol] + H+ [cytosol] + Pi [cytosol] + 7-Ketolithocholate [extracellular]
   Genes: ABCC11 or ABCC3 or ABCB11
   Evidence: PMID 19498215

3399. Transport of 7-Ketolithocholate, Sodium Symport (7KILTCHOLt)
   Na+ [cytosol] + 7-Ketolithocholate [cytosol] <-> Na+ [extracellular] + 7-Ketolithocholate [extracellular]
   Genes: SLC10A1
   Evidence: PMID 19498215

3400. Transport of Glycylleucine by the Apical Pept1 Amino Acid Transporters (GLYLEUPEPT1tc)
   H+ [extracellular] + Glycylleucine [extracellular] -> H+ [cytosol] + Glycylleucine [cytosol]
   Genes: SLC15A1
   Evidence: PMID 7858848, 14965252, 14977407, 10330047

3401. Menaquinone Secretion/ Uptake (Menaquinone 8) (MK8t)
   Menaquinone-8 [cytosol] <-> Menaquinone-8 [extracellular]
   Evidence: PMID 25901891

3402. Transport of Phenylpyruvate via Proton Symport (PHPYRte)
   H+ [extracellular] + phenylpyruvate [extracellular] <-> H+ [cytosol] + phenylpyruvate [cytosol]
   Genes: SLC16A1 or SLC16A3 or SLC16A7
   Evidence: PMID 4418160

3403. Transport of Phenylpyruvate via Proton Symport, Mitochondrial (PHPYRtm)
   H+ [mitochondria] + phenylpyruvate [mitochondria] <-> H+ [cytosol] + phenylpyruvate [cytosol]
   Genes: MPC2 and MPC1
   Evidence: PMID 22883228, 25748677

3404. Transport of 3-Methoxy-4-Hydroxymandelate, Mitochondrial (3MOX4HOXMtm)
   vanillylmandelate [mitochondria] -> vanillylmandelate [cytosol]
   Evidence: PMID 15317907

3405. Transport 3-Methoxy-4-Hydroxymandelate, Extracellular (3MOX4HOXMte)
   vanillylmandelate [cytosol] -> vanillylmandelate [extracellular]
   Evidence: PMID 15317907

3406. Transport of Glyoxylate, Extracellular (GLXte)
   glyoxalate [cytosol] -> glyoxalate [extracellular]
   Evidence: PMID 17055076, 23966945

3407. 2-Methylbutyrylglycine Transport, Mitochondrial (CE4970tm)
   2-methylbutyrylglycine [mitochondria] -> 2-methylbutyrylglycine [cytosol]

3408. 3-Methyl-Crotonyl-Glycine Transport, Mitochondrial (CE2026tm)
   3-methylcrotonoylglycine [mitochondria] -> 3-methylcrotonoylglycine [cytosol]

3409. Isovalerylglycine Transport, Mitochondrial (CE4968tm)
   isovalerylglycine [mitochondria] -> isovalerylglycine [cytosol]

3410. Transport of N-Acetyl-Tyrosine into Cytosol (ACTYRtc)
   N-Acetyl-Tyrosine [mitochondria] -> N-Acetyl-Tyrosine [cytosol]
   Evidence: PMID 7705801, 2507878, 11005799

3411. Secretion of N-Acetyl-Tyrosine (ACTYRte)
   N-Acetyl-Tyrosine [cytosol] -> N-Acetyl-Tyrosine [extracellular]
   Evidence: PMID 7705801, 2507878, 11005799

3412. Transport of Succinylacetone (SUCACETOte)
   Succinylacetone [cytosol] -> Succinylacetone [extracellular]

3413. Transport of Acetyl-Vanilalanine (NACVANALAtm)
   N-Acetylvanilalanine [mitochondria] -> N-Acetylvanilalanine [cytosol]

3414. Secretion of Acetyl-Vanilalanine (NACVANALAte)
   N-Acetylvanilalanine [cytosol] -> N-Acetylvanilalanine [extracellular]

3415. Secretion of Vanil-Lactate (VANILLACte)
   Vanil-Lactate [cytosol] -> Vanil-Lactate [extracellular]

3416. Transport of 2-Hydroxy-3-Methyl-Valerate (2H3MVte)
   2-Hydroxy-3-Methyl-Valerate [cytosol] <-> 2-Hydroxy-3-Methyl-Valerate [extracellular]

3417. Transport of 2-Hydroxy-Isovalerate (2HIVte)
   2-Hydroxy-Isovalerate [cytosol] <-> 2-Hydroxy-Isovalerate [extracellular]

3418. Transport of 2-Methyl-3-Hydroxy-Butyrate, Mitochondrial (2M3HBUtm)
   2-Methyl-3-Hydroxy-Butyrate [mitochondria] -> 2-Methyl-3-Hydroxy-Butyrate [cytosol]

3419. Transport of 2-Methyl-3-Hydroxy-Butyrate, Extracellular (2M3HBUte)
   2-Methyl-3-Hydroxy-Butyrate [cytosol] -> 2-Methyl-3-Hydroxy-Butyrate [extracellular]

3420. Transport of 2-Methyl-3-Oxo-Valerate, Mitochondrial (2M3OVACtm)
   2-Methyl-3-Oxo-Valerate [mitochondria] -> 2-Methyl-3-Oxo-Valerate [cytosol]

3421. Transport of 2-Methyl-3-Hydroxy-Valerate (2M3HVACte)
   2-Methyl-3-Hydroxy-Valerate [cytosol] -> 2-Methyl-3-Hydroxy-Valerate [extracellular]

3422. Transport of 3-Hydroxy-3-Methyl-Glutarate (3H3MGLTte)
   3-Hydroxy-3-Methyl-Glutarate [cytosol] -> 3-Hydroxy-3-Methyl-Glutarate [extracellular]

3423. Transport of 3-Methyl-Glutaconate, Mitochondrial (3MGLUTACtm)
   3-Methyl-Glutaconate [mitochondria] -> 3-Methyl-Glutaconate [cytosol]

3424. Transport of 3-Methyl-Glutaconate, Extracellular (3MGLUTACte)
   3-Methyl-Glutaconate [cytosol] -> 3-Methyl-Glutaconate [extracellular]

3425. Transport of 3-Methyl-Glutarate (3MGLUTRte)
   3-Methyl-Glutarate [cytosol] -> 3-Methyl-Glutarate [extracellular]

3426. Transport of Propionyl-Glycine, Mitochondrial (PPIOGLYtm)
   Propionyl-Glycine [mitochondria] -> Propionyl-Glycine [cytosol]

3427. Transport of Propionyl-Glycine, Extracellular (PPIOGLYte)
   Propionyl-Glycine [cytosol] -> Propionyl-Glycine [extracellular]

3428. Transport of Mevalonate-Lactone (MVLACte)
   Mevalonate-Lactone [cytosol] -> Mevalonate-Lactone [extracellular]
   Evidence: PMID 11522061

3429. Transport of Tiglylglycine, Mitochondrial (TIGGLYtm)
   Tiglyl Glycine [mitochondria] -> Tiglyl Glycine [cytosol]

3430. Transport of Tiglylglycine, Extracellular (TIGGLYte)
   Tiglyl Glycine [cytosol] -> Tiglyl Glycine [extracellular]

3431. Transport of 3-Hydroxy-Glutarate, Mitochondrial (3OHGLUTACtm)
   3-Hydroxy-Glutarate [mitochondria] -> 3-Hydroxy-Glutarate [cytosol]
   Evidence: PMID 16573641, 18348873, 16111821

3432. Transport of 3-Hydroxy-Glutarate, Extracellular (3OHGLUTACte)
   3-Hydroxy-Glutarate [cytosol] -> 3-Hydroxy-Glutarate [extracellular]
   Evidence: PMID 16573641, 18348873, 16111821

3433. Transport of Glutaconate, Mitochondrial (GLUTCONtm)
   Glutaconate [mitochondria] -> Glutaconate [cytosol]
   Evidence: PMID 15922108

3434. Transport of Glutaconate, Extracellular (GLUTCONte)
   Glutaconate [cytosol] -> Glutaconate [extracellular]
   Evidence: PMID 15922108

3435. Transport of 3-Hydroxy-Isovalerate, Mitochondrial (3HIVActm)
   3-Hydroxyisovaleric Acid [mitochondria] -> 3-Hydroxyisovaleric Acid [cytosol]
   Evidence: PMID 4684367, 7116632

3436. Transport of 3-Hydroxy-Isovalerate, Extracellular (3HIVActe)
   3-Hydroxyisovaleric Acid [cytosol] -> 3-Hydroxyisovaleric Acid [extracellular]
   Evidence: PMID 4684367, 7116632

3437. Transport of 3-Hydroxy-Adipate, Peroxisomal (3HADPACtxc)
   3-Hydroxy-Adipate [peroxisome] -> 3-Hydroxy-Adipate [cytosol]
   Evidence: PMID 2739576

3438. Transport of 3-Hydroxy-Adipate, Extracellular (3HADPACte)
   3-Hydroxy-Adipate [cytosol] -> 3-Hydroxy-Adipate [extracellular]
   Evidence: PMID 2739576

3439. Transportof 3-Hydroxy-Sebacic Acid, Peroxisomal (3OHSEBACtxc)
   3-Hydroxy-Sebacic Acid [peroxisome] -> 3-Hydroxy-Sebacic Acid [cytosol]
   Evidence: PMID 8295400, 14708889, 1444166

3440. Transport of 3-Hydroxy-Sebacic Acid, Extracellular (3OHSEBACte), EC 2.3.1.1
   3-Hydroxy-Sebacic Acid [cytosol] -> 3-Hydroxy-Sebacic Acid [extracellular]
   Evidence: PMID 8295400, 14708889, 1444166

3441. Transport of 3-Hydoxy-Suberic Acid, Peroxisomal (3OHSUBACtxc)
   3-Hydoxy-Suberic Acid [peroxisome] -> 3-Hydoxy-Suberic Acid [cytosol]
   Evidence: PMID 2001377

3442. Transport of 3-Hydoxy-Suberic Acid, Extracellular (3OHSUBACte)
   3-Hydoxy-Suberic Acid [cytosol] -> 3-Hydoxy-Suberic Acid [extracellular]
   Evidence: PMID 2001377

3443. Transport of 5-Hydroxy-Hexanoate, Extracellular (5OHHEXAte), EC 2.6.1.2
   5-Hydroxyhexanoic Acid [cytosol] -> 5-Hydroxyhexanoic Acid [extracellular]
   Evidence: PMID 8371066

3444. Transport of 7-Hydroxy-Octanoate, Extracellular (7OHOCTAte)
   7-Hydroxy-Octanoate [cytosol] -> 7-Hydroxy-Octanoate [extracellular]
   Evidence: PMID 8799296, 2094705

3445. Transport of Ethylmalonic Acid (ETHMALACte)
   Ethylmalonic Acid [cytosol] -> Ethylmalonic Acid [extracellular]
   Evidence: PMID 500826, 8283379, 22133302, 8725270

3446. Transport of Hexanoyl-Glycine (HEXGLYte)
   Hexanoyl-Glycine [cytosol] -> Hexanoyl-Glycine [extracellular]
   Evidence: PMID 500826, 8283379, 22133302, 8725270

3447. Transport of Methyl-Succinate (METHSUCCte)
   Methyl-Succinate [cytosol] -> Methyl-Succinate [extracellular]
   Evidence: PMID 8799296, 2094705

3448. Transport of Suberyl-Glycine (SUBGLYte)
   Suberyl-Glycine [cytosol] -> Suberyl-Glycine [extracellular]
   Evidence: PMID 2775902, 947635

3449. Transport of 4-Hydroxy-Butyrate, Mitochondrial (4OHBUTtmc)
   4-Hydroxy-Butyrate [mitochondria] -> 4-Hydroxy-Butyrate [cytosol]
   Evidence: PMID 9553943, 3126356

3450. Transport of 4-Hydroxy-Butyrate, Extracellular (4OHBUTtce)
   4-Hydroxy-Butyrate [cytosol] -> 4-Hydroxy-Butyrate [extracellular]
   Evidence: PMID 9553943, 3126356

3451. 1-Alkyl 2-Acylglycerol 3-Phosphocholine Transport (AK2LGCHOLABCt), EC 3.6.3.44, 3.6.3.1
   1-alkyl-2-lysoglycerol-3-phosphocholine [cytosol] + ATP [cytosol] + H2O [cytosol] -> 1-alkyl-2-lysoglycerol-3-phosphocholine [extracellular] + ADP [cytosol] + H+ [cytosol] + Pi [cytosol]
   Genes: ENSRBIG00000003129 or ATP8B2 or ATP10A or ABCA1 or ATP8B1
   Evidence: PMID 9070263, 11355874, 25947375

3452. Transport of 1-Alkyl 2-Acteylglycerol 3-Phosphocholine (PAFABCt), EC 3.6.3.44, 3.6.3.1
   2-acetyl-1-alkyl-sn-glycero-3-phosphocholine [cytosol] + ATP [cytosol] + H2O [cytosol] -> 2-acetyl-1-alkyl-sn-glycero-3-phosphocholine [extracellular] + ADP [cytosol] + H+ [cytosol] + Pi [cytosol]
   Genes: ENSRBIG00000003129 or ATP8B2 or ATP10A or ABCA1 or ATP8B1
   Evidence: PMID 9070263, 11355874, 25947375

3453. Transport of Sphingomyeline (SPHMYLN_HsSECt)
   SM pool [cytosol] -> SM pool [extracellular]

3454. Extracellular Transport of Digalactosylceramidesulfate, Active Transport (DIGALSGALSIDEATPte), EC 3.6.3.44
   ATP [cytosol] + digalactosylceramidesulfate [cytosol] + H2O [cytosol] -> ADP [cytosol] + digalactosylceramidesulfate [extracellular] + H+ [cytosol] + Pi [cytosol]
   Genes: ABCC1

3455. Extracellular Transport of Sphingomyeline, Active Transport (SPHMYLN_HsATPte), EC 3.6.3.44
   ATP [cytosol] + H2O [cytosol] + SM pool [cytosol] -> ADP [cytosol] + H+ [cytosol] + Pi [cytosol] + SM pool [extracellular]
   Genes: ABCC1

3456. Transport of 2-Hydroxy-Glutarate, Extracellular (2HYDOGte)
   2-Hydroxy-Glutarate [cytosol] -> 2-Hydroxy-Glutarate [extracellular]
   Evidence: PMID 16573641

3457. Transport of Glutarate, Extracellular (GLUTARte)
   Glutarate [cytosol] -> Glutarate [extracellular]

3458. Transport of 7Z, 10Z-Hexadecadienoic Acid into Cytosol (THEXDDtm)
   7Z,10Z-Hexadecadienoic Acid [mitochondria] + H+ [inner mitochondria] -> H+ [mitochondria] + 7Z,10Z-Hexadecadienoic Acid [cytosol]
   Genes: UCP1
   Evidence: PMID 20388489, 18628202, 11446442, 10428973

3459. Transport of 7Z, 10Z-Hexadecadienoic Acid into Extracellular Space (THEXDDte)
   ATP [cytosol] + H2O [cytosol] + 7Z,10Z-Hexadecadienoic Acid [cytosol] -> ADP [cytosol] + H+ [cytosol] + Pi [cytosol] + 7Z,10Z-Hexadecadienoic Acid [extracellular]
   Evidence: PMID 24653705, 9831619, 5555776, 23104810

3460. Transport of 7, 10, 13-Hexadecatrienoic Acid into Cytosol (HEXDTRtm)
   (Z,Z,Z)-7,10,13-Hexadecatrienoic Acid [mitochondria] + H+ [inner mitochondria] -> H+ [mitochondria] + (Z,Z,Z)-7,10,13-Hexadecatrienoic Acid [cytosol]
   Genes: UCP1
   Evidence: PMID 20388489, 18628202, 11446442, 10428973

3461. Transport of 7, 10, 13-Hexadecatrienoic Acid into Extracellular Space (HEXDTRte)
   ATP [cytosol] + H2O [cytosol] + (Z,Z,Z)-7,10,13-Hexadecatrienoic Acid [cytosol] -> ADP [cytosol] + H+ [cytosol] + Pi [cytosol] + (Z,Z,Z)-7,10,13-Hexadecatrienoic Acid [extracellular]
   Evidence: PMID 24653705, 9831619, 5555776, 23104810

3462. Transport of Trans-Delta-2-Heptadecanoic Acid, Mitochondrial (HPDECEtm)
   Trans-Delta-2-Heptadecanoic Acid [mitochondria] + H+ [inner mitochondria] -> H+ [mitochondria] + Trans-Delta-2-Heptadecanoic Acid [cytosol]
   Genes: UCP1
   Evidence: PMID 20388489, 18628202, 11446442, 10428973

3463. Transport of Trans-Delta-2-Heptadecanoic Acid, Extracellular (HPDECEte)
   ATP [cytosol] + H2O [cytosol] + Trans-Delta-2-Heptadecanoic Acid [cytosol] -> ADP [cytosol] + H+ [cytosol] + Pi [cytosol] + Trans-Delta-2-Heptadecanoic Acid [extracellular]
   Evidence: PMID 24653705, 9831619, 5555776, 23104810

3464. Transport of Trans, Cis, Cis-2, 11, 14-Eicosatrienoic Acid (EIC21114TRte)
   ATP [cytosol] + H2O [cytosol] + Trans,Cis,Cis-2,11,14-Eicosatrienoic Acid [cytosol] -> ADP [cytosol] + H+ [cytosol] + Pi [cytosol] + Trans,Cis,Cis-2,11,14-Eicosatrienoic Acid [extracellular]

3465. Transport of 5, 8, 11, 14, 17-Eicosapentenoic Acid, Mitochondrial (5EIPENCtm)
   5,8,11,14,17-Eicosapentenoic Acid [mitochondria] + H+ [inner mitochondria] -> H+ [mitochondria] + 5,8,11,14,17-Eicosapentenoic Acid [cytosol]
   Genes: UCP1
   Evidence: PMID 20388489, 18628202, 11446442, 10428973

3466. Transport of 5, 8, 11, 14, 17-Eicosapentenoic Acid, Extracellular Space (5EIPENCte)
   ATP [cytosol] + H2O [cytosol] + 5,8,11,14,17-Eicosapentenoic Acid [cytosol] -> ADP [cytosol] + H+ [cytosol] + Pi [cytosol] + 5,8,11,14,17-Eicosapentenoic Acid [extracellular]
   Evidence: PMID 24653705, 9831619, 5555776, 23104810

3467. Transport (ATP-Dependent) into Extracellular Space (CE2006te), EC 3.6.3.44
   4-hydroxy-2-nonenal [cytosol] + ATP [cytosol] + H2O [cytosol] -> ADP [cytosol] + H+ [cytosol] + Pi [cytosol] + 4-hydroxy-2-nonenal [extracellular]
   Genes: ABCC1
   Evidence: PMID 17121932

3468. Transport by Glut-5 Transporter into Extracellular Space (GLCRt1)
   D-glucarate [extracellular] <-> D-glucarate [cytosol]
   Genes: SLC2A5
   Evidence: PMID 23084044

3469. 2-Hydroxyphenylacetate Proton Symport, Cytosol (2HYOXPLCte), EC 3.6.3.44
   2-hydroxyphenylacetate [cytosol] + H+ [cytosol] <-> H+ [extracellular] + 2-hydroxyphenylacetate [extracellular]
   Genes: SLC16A1
   Evidence: PMID 15686408

3470. N (8)-Acetylspermidinium Transport, Cytosol (N8ASPMDte)
   N8-acetylspermidine [cytosol] <-> N8-acetylspermidine [extracellular]
   Genes: SLC22A1
   Evidence: PMID 23851697

3471. Facilitated Diffusion Through Uniport Oct1 into Extracellular Space (MHISTAte), EC 3.6.3.44
   N-methylhistamine [cytosol] <-> N-methylhistamine [extracellular]
   Genes: SLC22A3
   Evidence: PMID 12883891, 16648665

3472. Facilitated Diffusion Through Uniport Oct2 into Extracellular Space (CE4890te2)
   N-methylsalsolinol [cytosol] <-> N-methylsalsolinol [extracellular]
   Genes: SLC22A2
   Evidence: PMID 17460754

3473. Transport by Pmat Transporter into Extracellular Space (CE4890te), EC 3.6.3.44
   H+ [cytosol] + N-methylsalsolinol [cytosol] <-> H+ [extracellular] + N-methylsalsolinol [extracellular]
   Genes: SLC29A4
   Evidence: PMID 26376205

3474. Facilitated Diffusion Through Uniport Oct2 into Extracellular Space (C09642te), EC 3.6.3.44
   salsolinol [cytosol] <-> salsolinol [extracellular]
   Genes: SLC22A2
   Evidence: PMID 17460754

3475. Transport by Monocarboxylate Transporter-2 into Extracellular Space (2OBUTt)
   H+ [extracellular] + 2-oxobutyrate [extracellular] <-> 2-oxobutyrate [cytosol] + H+ [cytosol]
   Genes: SLC16A7
   Evidence: PMID 9786900

3476. HMR_5348
   2-oxobutyrate [cytosol] + H+ [cytosol] -> 2-oxobutyrate [mitochondria] + H+ [mitochondria]
   Genes: SLC16A5 or SLC16A8 or SLC16A1 or SLC16A6 or SLC16A3 or SLC16A7 or SLC16A4
   Evidence: PMID 12107270, 12739169, 12829793, 17245649, 18375207, 8476015, 8557697, 9786900

3477. HMR_5349
   2-oxobutyrate [mitochondria] + H+ [inner mitochondria] -> 2-oxobutyrate [cytosol] + H+ [mitochondria]
   Genes: SLC16A5 or SLC16A8 or SLC16A1 or SLC16A6 or SLC16A3 or SLC16A7 or SLC16A4
   Evidence: PMID 17603022, 6240978, 7876265

3478. Tyraminium Proton Symport, Cytosol (TYMte2), EC 3.6.3.44
   H+ [cytosol] + tyramine [cytosol] <-> H+ [extracellular] + tyramine [extracellular]
   Genes: SLC29A4
   Evidence: PMID 16099839

3479. Tyraminium Transport, Cytosol (TYMte), EC 3.6.3.44
   tyramine [cytosol] <-> tyramine [extracellular]
   Genes: SLC22A2 or SLC22A3 or SLC22A1
   Evidence: PMID 16722235

3480. Tryptaminium Transport, Cytosol (TRYPTAte)
   H+ [cytosol] + tryptamine [cytosol] <-> H+ [extracellular] + tryptamine [extracellular]
   Genes: SLC29A4
   Evidence: PMID 16099839, 22396231

3481. Transport in via Sodium Symport into Extracellular Space (SELMETHte)
   Na+ [extracellular] + selenomethionine [extracellular] -> Na+ [cytosol] + selenomethionine [cytosol]
   Genes: (ACE2 and SLC6A19) or SLC38A2 or SLC38A1 or SLC6A19 or SLC22A5
   Evidence: PMID 2723818

3482. Assumed Passive Diffusion into Extracellular Space (SELMETHt2e)
   selenomethionine [extracellular] <-> selenomethionine [cytosol]

3483. Transport (ATP-Dependent) into Extracellular Space (CE7085te)
   5(S)-HEPE [cytosol] + ATP [cytosol] + H2O [cytosol] -> ADP [cytosol] + H+ [cytosol] + Pi [cytosol] + 5(S)-HEPE [extracellular]
   Genes: ABCC4 or ABCC1
   Evidence: PMID 18353444, 23945567

3484. Transport (ATP-Dependent) into Extracellular Space (CE7096te), EC 3.6.3.44
   5,15-DiHETE [cytosol] + ATP [cytosol] + H2O [cytosol] -> ADP [cytosol] + H+ [cytosol] + Pi [cytosol] + 5,15-DiHETE [extracellular]
   Genes: ABCC4 or ABCC1
   Evidence: PMID 18353444, 23945567

3485. Transport (ATP-Dependent) into Extracellular Space (CE4877te)
   15-deoxy-prostaglandin J2 [cytosol] + ATP [cytosol] + H2O [cytosol] -> ADP [cytosol] + H+ [cytosol] + Pi [cytosol] + 15-deoxy-prostaglandin J2 [extracellular]
   Genes: ABCC4 or ABCC1
   Evidence: PMID 12835412, 18353444

3486. Transport (ATP-Dependent) into Extracellular Space (CE1447te), EC 3.6.3.44
   11-dehydro-thromboxane B2 [cytosol] + ATP [cytosol] + H2O [cytosol] -> ADP [cytosol] + H+ [cytosol] + Pi [cytosol] + 11-dehydro-thromboxane B2 [extracellular]
   Genes: ABCC4 or ABCC1
   Evidence: PMID 12835412, 18353444

3487. Transport by Ent1/Ent2 into Extracellular Space (CE2705t)
   quinonoid dihydrobiopterin [extracellular] <-> quinonoid dihydrobiopterin [cytosol]
   Genes: SLC29A2 or SLC29A1
   Evidence: PMID 20956085

3488. Export Mediated by ATP Binding Cassette (ABC) Transporters (SPHS1Pt2e), EC 3.6.3.44
   ATP [cytosol] + H2O [cytosol] + sphingosine-1-phosphate [cytosol] -> ADP [cytosol] + H+ [cytosol] + Pi [cytosol] + sphingosine-1-phosphate [extracellular]
   Genes: ABCA1 or ABCC1

3489. Facilitated Diffusion Through Uniport Octs Transporters into Extracellular Space (13DAMPPte)
   1,3-diaminopropane [cytosol] <-> 1,3-diaminopropane [extracellular]
   Genes: SLC22A2 or SLC22A3 or SLC22A1
   Evidence: PMID 23458604, 21128598

3490. (3, 4-Dihydroxyphenyl)Acetate (Dopac) Transport, Cytosol (34DHPHAte)
   3,4-dihydroxyphenylacetate [cytosol] <-> 3,4-dihydroxyphenylacetate [extracellular]
   Genes: SLC22A6 or SLC22A8
   Evidence: PMID 14737013

3491. 3, 4-Dihydroxymandelate Transport, Cytosol (34DHOXMANDte)
   3,4-dihydroxymandelate [cytosol] <-> 3,4-dihydroxymandelate [extracellular]
   Genes: SLC22A6 or SLC22A8
   Evidence: PMID 14737013

3492. 5-Methoxytryptophol Transport, Cytosol (CE6205te)
   5-methoxytryptophol [cytosol] <-> 5-methoxytryptophol [extracellular]
   Genes: SLC22A6 or SLC22A8
   Evidence: PMID 14737013

3493. Transport of Isobutyrylglycine into Cytosol (ISOBUTtm)
   isobutyrylglycine [mitochondria] -> isobutyrylglycine [cytosol]
   Evidence: PMID 20836999

3494. Transport of Isobutyrylglycine into Extracellular Space (ISOBUTte), EC 3.1.2.2
   isobutyrylglycine [cytosol] -> isobutyrylglycine [extracellular]
   Evidence: PMID 20836999

3495. Transport of N-Acetyl-L-Cysteine into Cytosol (NACCYStm)
   N-acetyl-L-cysteine [mitochondria] <-> N-acetyl-L-cysteine [cytosol]

3496. Transport of N-Acetyl-L-Cysteine into Extracellular Space (NACCYSte)
   N-acetyl-L-cysteine [cytosol] <-> N-acetyl-L-cysteine [extracellular]

3497. Transport of Trans-4-Coumarate, Mitochondrial (T4HCINNMtm)
   4-coumarate [mitochondria] <-> 4-coumarate [cytosol]

3498. Transport of 4-Hydroxybenzoate, Extracellular Space (4HBZte)
   4-hydroxybenzoate [cytosol] -> 4-hydroxybenzoate [extracellular]

3499. Transport of Succinic Semialdehyde, Mitochondrial (SUCSALtm)
   succinate semialdehyde [mitochondria] <-> succinate semialdehyde [cytosol]

3500. Transport of Succinic Semialdehyde, Extracellular Space (SUCSALte), EC 3.1.2.2
   succinate semialdehyde [cytosol] <-> succinate semialdehyde [extracellular]

3501. Transport of 15(R)-HEPE, Endoplasmatic Reticulum, Active Transport (CE7081tr)
   15(R)-HEPE [endoplasmic reticulum] + ATP [endoplasmic reticulum] + H2O [endoplasmic reticulum] -> 15(R)-HEPE [cytosol] + ADP [endoplasmic reticulum] + H+ [endoplasmic reticulum] + Pi [endoplasmic reticulum]
   Evidence: PMID 24653705, 9831619, 5555776, 23104810

3502. Transport of 15(R)-HEPE, Extracellular Space, Active Transport (CE7081tm), EC 3.1.2.2
   15(R)-HEPE [cytosol] + ATP [cytosol] + H2O [cytosol] -> ADP [cytosol] + H+ [cytosol] + Pi [cytosol] + 15(R)-HEPE [extracellular]
   Evidence: PMID 24653705, 9831619, 5555776, 23104810

3503. Transport of Succinic Semialdehyde, Mitochondrial (EGMEtr)
   ecgonine-methyl ester [endoplasmic reticulum] <-> ecgonine-methyl ester [cytosol]

3504. Transport of Succinic Semialdehyde, Extracellular Space (EGMEte)
   ecgonine-methyl ester [cytosol] <-> ecgonine-methyl ester [extracellular]

3505. Transport of 12 Hydroxy Arachidonic Acid, Endoplasmatic Reticulum, Active Transport (12HARACHDtr)
   12-hydroxy-arachidonate [endoplasmic reticulum] + ATP [endoplasmic reticulum] + H2O [endoplasmic reticulum] -> ADP [endoplasmic reticulum] + H+ [endoplasmic reticulum] + Pi [endoplasmic reticulum] + 12-hydroxy-arachidonate [cytosol]
   Evidence: PMID 9831619, 5555776, 23104810

3506. Transport of 12 Hydroxy Arachidonic Acid, Extracellular Space, Active Transport (12HARACHDte)
   ATP [cytosol] + H2O [cytosol] + 12-hydroxy-arachidonate [cytosol] -> ADP [cytosol] + H+ [cytosol] + Pi [cytosol] + 12-hydroxy-arachidonate [extracellular]
   Evidence: PMID 9831619, 5555776, 23104810

3507. Transport of 18 Hydroxy Arachidonic Acid, Endoplasmatic Reticulum, Active Transport (18HARACHDtr)
   18-hydroxy-arachidonate [endoplasmic reticulum] + ATP [endoplasmic reticulum] + H2O [endoplasmic reticulum] -> ADP [endoplasmic reticulum] + H+ [endoplasmic reticulum] + Pi [endoplasmic reticulum] + 18-hydroxy-arachidonate [cytosol]
   Evidence: PMID 9831619, 5555776, 23104810

3508. Transport of 18 Hydroxy Arachidonic Acid, Extracellular Space, Active Transport (18HARACHDte)
   ATP [cytosol] + H2O [cytosol] + 18-hydroxy-arachidonate [cytosol] -> ADP [cytosol] + H+ [cytosol] + Pi [cytosol] + 18-hydroxy-arachidonate [extracellular]
   Evidence: PMID 9831619, 5555776, 23104810

3509. Transport of Squalene, Endoplasmatic Reticulum, within Chylomicron (SQLtr)
   squalene [endoplasmic reticulum] -> squalene [cytosol]
   Evidence: PMID 10998465

3510. Transport of Squalene, Extracellular Space, within Chylomicron (SQLte)
   squalene [cytosol] -> squalene [extracellular]
   Evidence: PMID 10998465

3511. Transport of 5-Guanidino-2-Oxopentanoic Acid, Peroxisomal (5G2OXPTtx)
   5-guanidino-2-oxopentanoate [peroxisome] <-> 5-guanidino-2-oxopentanoate [cytosol]

3512. Transport of 5-Guanidino-2-Oxopentanoic Acid, Extracellular (5G2OXPTte)
   5-guanidino-2-oxopentanoate [cytosol] <-> 5-guanidino-2-oxopentanoate [extracellular]

3513. Transport of 3Beta-Hydroxyandrost-5-En-17-One (DHEAte)
   ATP [cytosol] + dehydroepiandrosterone [cytosol] + H2O [cytosol] -> ADP [cytosol] + H+ [cytosol] + Pi [cytosol] + dehydroepiandrosterone [extracellular]
   Evidence: PMID 15448171

3514. Transport of 16Alpha-Hydroxydehydroepiandrosterone, Endoplasmatic Reticulum (EANDRSTRNtr)
   16alpha-hydroxydehydroepiandrosterone [endoplasmic reticulum] + ATP [cytosol] + H2O [cytosol] -> ADP [cytosol] + H+ [cytosol] + Pi [cytosol] + 16alpha-hydroxydehydroepiandrosterone [cytosol]
   Evidence: PMID 15290871

3515. Transport of 5Alpha-Androstane-3, 17-Dione, Endoplasmatic Reticulum (ANDRSTANDRtr)
   5alpha-androstane-3,17-dione [endoplasmic reticulum] + ATP [cytosol] + H2O [cytosol] -> 5alpha-androstane-3,17-dione [cytosol] + ADP [cytosol] + H+ [cytosol] + Pi [cytosol]
   Evidence: PMID 15290871

3516. Transport of Estrone, Extracellular (ESTRONEte)
   ATP [cytosol] + estrone [cytosol] + H2O [cytosol] -> ADP [cytosol] + H+ [cytosol] + Pi [cytosol] + estrone [extracellular]
   Evidence: PMID 15290871, 11105986

3517. Transport of 2-Hydroxyestrone, Extracellular (C05298te)
   2-hydroxyestrone [cytosol] + ATP [cytosol] + H2O [cytosol] -> ADP [cytosol] + H+ [cytosol] + Pi [cytosol] + 2-hydroxyestrone [extracellular]
   Evidence: PMID 15290871, 11105986

3518. Transport of Cholesterol-Ester-Palm, Endoplasmatic Reticulum, within Lipoproteins (HC02020tr)
   cholesterol-ester-palm [endoplasmic reticulum] -> cholesterol-ester-palm [cytosol]
   Evidence: PMID 10998465

3519. Transport of Cholesterol-Ester-Palm, Extracellular Space, within Lipoproteins (HC02020te)
   cholesterol-ester-palm [cytosol] -> cholesterol-ester-palm [extracellular]
   Evidence: PMID 10998465

3520. Transport of (24S)-24-Hydroxycholesterol, Endoplasmatic Reticulum, within Lipoproteins (XOL24OHtr)
   24-hydroxycholesterol [endoplasmic reticulum] -> 24-hydroxycholesterol [cytosol]
   Evidence: PMID 10998465

3521. Transport of (24S)-24-Hydroxycholesterol, Extracellular Space, within Lipoproteins (XOL24OHte)
   24-hydroxycholesterol [cytosol] -> 24-hydroxycholesterol [extracellular]
   Evidence: PMID 10998465

3522. Transport of 25-Hydroxycholesterol, Endoplasmatic Reticulum, within Lipoproteins (XOL25OHtr)
   25-hydroxycholesterol [endoplasmic reticulum] -> 25-hydroxycholesterol [cytosol]
   Evidence: PMID 10998465

3523. Transport of 25-Hydroxycholesterol, Extracellular Space, within Lipoproteins (XOL25OHte)
   25-hydroxycholesterol [cytosol] -> 25-hydroxycholesterol [extracellular]
   Evidence: PMID 10998465

3524. Transport of Desmosterol, Endoplasmatic Reticulum, within Lipoproteins (DSMSTEROLtr)
   desmosterol [endoplasmic reticulum] -> desmosterol [cytosol]
   Evidence: PMID 10998465

3525. Transport of Desmosterol, Extracellular Space, within Lipoproteins (DSMSTEROLte)
   desmosterol [cytosol] -> desmosterol [extracellular]
   Evidence: PMID 10998465

3526. Transport of 3-Iodo-L-Tyrosine (3ITYR_Lte)
   3-iodo-L-tyrosine [cytosol] + Na+ [extracellular] <-> Na+ [cytosol] + 3-iodo-L-tyrosine [extracellular]

3527. Transport of 3, 5-Diiodo-L-Tyrosine (35DIODTYRte)
   3,5-diiodo-L-tyrosine [cytosol] + Na+ [extracellular] <-> Na+ [cytosol] + 3,5-diiodo-L-tyrosine [extracellular]

3528. Transport of 13-Cis-Retinoate (13_CIS_RETNte)
   13-cis-retinoate [cytosol] <-> 13-cis-retinoate [extracellular]

3529. Transport of 9-Cis-Retinoate (CE1617te)
   9-cis-retinoate [cytosol] <-> 9-cis-retinoate [extracellular]

3530. 2, 5-Dihydroxybenzoate Diffusion, Cytosol (HC00460te)
   2,5-dihydroxybenzoate [cytosol] <-> 2,5-dihydroxybenzoate [extracellular]

3531. Formyl-N-Acetyl-5-Methoxykynurenamine Diffusion, Cytosol (FNA5MOXAMte)
   formyl-N-acetyl-5-methoxykynurenamine [cytosol] <-> formyl-N-acetyl-5-methoxykynurenamine [extracellular]

3532. Peroxynitrite Diffusion, Cytosol (CE5643te)
   peroxynitrite [cytosol] <-> peroxynitrite [extracellular]
   Evidence: PMID 19267456

3533. Transport of HomocysteineThiolactone (CE1401te)
   homocysteine-thiolactone [cytosol] <-> homocysteine-thiolactone [extracellular]
   Evidence: PMID 22406444

3534. Transport (ATP-Dependent) into Extracellular Space (GLUCYSte)
   ATP [cytosol] + gamma-glutamyl-cysteine [cytosol] + H2O [cytosol] -> ADP [cytosol] + H+ [cytosol] + Pi [cytosol] + gamma-glutamyl-cysteine [extracellular]
   Evidence: PMID 12897433

3535. Melatonin Diffusion, Cytosol (MELATNte)
   melatonin [cytosol] -> melatonin [extracellular]
   Evidence: PMID 15649735

3536. 6-Hydroxymelatonin Diffusion, Cytosol (6HOXMELATNte)
   6-hydroxymelatonin [cytosol] -> 6-hydroxymelatonin [extracellular]

3537. Assumed Passive Diffusion into Extracellular Space (C10164te)
   picolinic acid [cytosol] <-> picolinic acid [extracellular]

3538. Assumed Passive Diffusion into Extracellular Space (C05767te)
   uroporphyrin I [cytosol] <-> uroporphyrin I [extracellular]

3539. Assumed Passive Diffusion into Extracellular Space (PPBNGte)
   porphobilinogen [cytosol] <-> porphobilinogen [extracellular]

3540. Assumed Passive Diffusion into Extracellular Space (12PPDRte)
   propane-1,2-diol [cytosol] <-> propane-1,2-diol [extracellular]

3541. Assumed Passive Diffusion into Extracellular Space (AMETAMte)
   S-adenosylmethioninamine [cytosol] <-> S-adenosylmethioninamine [extracellular]
   Evidence: PMID 12031851

3542. Assumed Passive Diffusion into Extracellular Space (XYLULte)
   L-xylulose [cytosol] <-> L-xylulose [extracellular]

3543. Assumed Passive Diffusion into Extracellular Space (XYLUDte)
   D-xylulose [cytosol] <-> D-xylulose [extracellular]

3544. Assumed Passive Diffusion into Extracellular Space (GLCNte)
   D-gluconic acid [cytosol] <-> D-gluconic acid [extracellular]

3545. Assumed Passive Diffusion into Extracellular Space (CE0737te)
   malonic-dialdehyde [cytosol] <-> malonic-dialdehyde [extracellular]
   Evidence: PMID 7132582

3546. Assumed Passive Diffusion into Extracellular Space (CH4Ste)
   Methanethiol [cytosol] <-> Methanethiol [extracellular]

3547. Assumed Passive Diffusion into Extracellular Space (IM4ACte)
   imidazole-4-acetate [extracellular] <-> imidazole-4-acetate [cytosol]

3548. Passive Diffusion into Extracellular Space (SPHGNte)
   sphinganine [extracellular] <-> sphinganine [cytosol]
   Evidence: PMID 16009329, 25133174

3549. HMR_8737
   sphinganine [cytosol] <-> sphinganine [endoplasmic reticulum]

3550. Sphinganine Intracellular Transport (SPHGNtn)
   sphinganine [cytosol] <-> sphinganine [nucleus]

3551. Sphinganine Intracellular Transport (SPHGNtg)
   sphinganine [cytosol] <-> sphinganine [Golgi apparatus]

3552. Assumed Passive Diffusion into Extracellular Space (C13856te)
   2-arachidonoylglycerol [cytosol] <-> 2-arachidonoylglycerol [extracellular]
   Evidence: PMID 16808043, 25817877

3553. Transport (ATP-Dependent) into Extracellular Space (CE2049te)
   12,13-hydroxyoctadec-9(z)-enoate [cytosol] + ATP [cytosol] + H2O [cytosol] -> ADP [cytosol] + H+ [cytosol] + Pi [cytosol] + 12,13-hydroxyoctadec-9(z)-enoate [extracellular]
   Evidence: PMID 9831619, 5555776, 23104810

3554. Transport (ATP-Dependent) into Extracellular Space (CE2047te)
   9,10-hydroxyoctadec-12(Z)-enoate [cytosol] + ATP [cytosol] + H2O [cytosol] -> ADP [cytosol] + H+ [cytosol] + Pi [cytosol] + 9,10-hydroxyoctadec-12(Z)-enoate [extracellular]
   Evidence: PMID 9831619, 5555776, 23104810

3555. Transport to Extracellular Space (FDPte)
   fructose-1,6-bisphosphate [cytosol] <-> fructose-1,6-bisphosphate [extracellular]

3556. Transport of Cocaine (COKEte)
   cocaine [extracellular] <-> cocaine [cytosol]

3557. Transport of Cocaine, Endoplasmic Reticulum (COKEtr)
   cocaine [cytosol] <-> cocaine [endoplasmic reticulum]

3558. Transport of 5-Amino-2-Oxopentanoic Acid, Peroxisome (5A2OPNTNtx)
   5-amino-2-oxopentanoic acid [peroxisome] <-> 5-amino-2-oxopentanoic acid [cytosol]

3559. Transport of 5-Amino-2-Oxopentanoic Acid, Extracellular (5A2OPNTNte)
   5-amino-2-oxopentanoic acid [cytosol] <-> 5-amino-2-oxopentanoic acid [extracellular]

3560. Transport of Lanosterol, Endoplasmic Reticulum (LANOSTtr)
   lanosterol [endoplasmic reticulum] -> lanosterol [cytosol]

3561. Transport of Lanosterol (LANOSTte)
   lanosterol [cytosol] -> lanosterol [extracellular]
   Evidence: PMID 10998465

3562. Dopamine 4-0-Sulfate Transport (Diffusion) (DOPA4SFt)
   Dopamine 4-O-Sulphate [cytosol] -> Dopamine 4-O-Sulphate [extracellular]
   Evidence: PMID 23826355

3563. Dopamine 4-O-Glucuronide Transport (DOPA4GLCURt), EC 3.6.3.44
   ATP [cytosol] + H2O [cytosol] + Dopamine-4-O-Glucuronide [cytosol] -> ADP [cytosol] + H+ [cytosol] + Pi [cytosol] + Dopamine-4-O-Glucuronide [extracellular]
   Genes: ABCC1

3564. Dopamine 3-O-Glucuronide Transport (DOPA3GLCURt), EC 3.6.3.44
   ATP [cytosol] + H2O [cytosol] + Dopamine-3-O-Glucuronide [cytosol] -> ADP [cytosol] + H+ [cytosol] + Pi [cytosol] + Dopamine-3-O-Glucuronide [extracellular]
   Genes: ABCC1
   Evidence: PMID 8640791

3565. Transport of 5-S-Glutathionyl-L-Dopa (CE5026t), EC 3.6.3.44
   5-S-glutathionyl-L-dopa [cytosol] + ATP [cytosol] + H2O [cytosol] -> ADP [cytosol] + H+ [cytosol] + Pi [cytosol] + 5-S-glutathionyl-L-dopa [extracellular]
   Genes: RALBP1 or ABCC1
   Evidence: PMID 9164836

3566. Transport of 5-S-Cysteinyldopa (CE1261t)
   5-S-cysteinyldopa [cytosol] <-> 5-S-cysteinyldopa [extracellular]

3567. Transport of 4-S-Glutathionyl-5, 6-Dihydroxyindoline (4GLU56DIHDINDt)
   ATP [cytosol] + H2O [cytosol] + 4-S-Glutathionyl-5,6-Dihydroxyindoline [cytosol] -> ADP [cytosol] + H+ [cytosol] + Pi [cytosol] + 4-S-Glutathionyl-5,6-Dihydroxyindoline [extracellular]

3568. Transport of 5-S-Cysteinyldopamine (5CYSDOPAt)
   5-S-Cysteinyldopamine [cytosol] <-> 5-S-Cysteinyldopamine [extracellular]

3569. Transport of 5-S-Glutathionyl-Dopamine (CE5025t), EC 3.6.3.44
   5-S-glutathionyl-dopamine [cytosol] + ATP [cytosol] + H2O [cytosol] -> ADP [cytosol] + H+ [cytosol] + Pi [cytosol] + 5-S-glutathionyl-dopamine [extracellular]
   Genes: RALBP1 or ABCC1

3570. Transport of 6, 7-Dihydroxy-1, 2, 3, 4-Tetrahydroisoquinoline (CE2172t)
   6,7-dihydroxy-1,2,3,4-tetrahydroisoquinoline [cytosol] <-> 6,7-dihydroxy-1,2,3,4-tetrahydroisoquinoline [extracellular]
   Evidence: PMID 8420138

3571. Transport of 6, 7-Dihydroxy-1, 2, 3, 4-Tetrahydroisoquinoline (CE5629t)
   1,2-dehydrosalsolinol [cytosol] <-> 1,2-dehydrosalsolinol [extracellular]
   Evidence: PMID 8420138

3572. Ganglioside Ga1 (Asialo Gm1) Endocytosis (GA1tl)
   GA1 [extracellular] -> GA1 [lysosome]

3573. Ganglioside Gm1A Endocytosis (GM1Atl)
   GM1alpha [extracellular] -> GM1alpha [lysosome]

3574. Ganglioside Gm2A Endocytosis (GM2Atl)
   GM2alpha [extracellular] -> GM2alpha [lysosome]

3575. Lactosylceramide Endocytosis (GALGLUSIDEtg2)
   Galactosyl Glucosyl Ceramide [extracellular] -> Galactosyl Glucosyl Ceramide [Golgi apparatus]

3576. Lactosylceramide Endocytosis (GALGLUSIDEtl2)
   Galactosyl Glucosyl Ceramide [extracellular] -> Galactosyl Glucosyl Ceramide [lysosome]

3577. Ganglioside Gd3 Endocytosis (GD3tg)
   GD3 [extracellular] -> GD3 [Golgi apparatus]

3578. Ganglioside Gd3 Endocytosis (GD3tl)
   GD3 [extracellular] -> GD3 [lysosome]

3579. Transport of Gd3, Lysosomal (GD3tlc)
   GD3 [lysosome] -> GD3 [cytosol]

3580. Transport of Gd3, Mitochondrial (GD3tm)
   GD3 [cytosol] -> GD3 [mitochondria]

3581. Ganglioside Gm1 Endocytosis (GM1tg)
   Ganglioside Gm1 [extracellular] -> Ganglioside Gm1 [Golgi apparatus]

3582. Ganglioside Gm1 Endocytosis (GM1tl)
   Ganglioside Gm1 [extracellular] -> Ganglioside Gm1 [lysosome]

3583. Ganglioside Gm2 Endocytosis (GM2tg)
   GM2 [extracellular] -> GM2 [Golgi apparatus]

3584. Ganglioside Gm2 Endocytosis (GM2tl)
   GM2 [extracellular] -> GM2 [lysosome]

3585. Ammonia Er Transport, Diffusion (NH4tr)
   NH4+ [cytosol] <-> NH4+ [endoplasmic reticulum]

3586. Omega Hydroxy Testosterone Transport (WHTSTSTERONEtr)
   19-hydroxytestosterone [cytosol] <-> 19-hydroxytestosterone [endoplasmic reticulum]

3587. UDPgalactose Transport (Nuclear) (UDPGALt2n)
   UDP-galactose [cytosol] -> UDP-galactose [nucleus]

3588. UDPgalactose Transport, Endoplasmatic Reticulum (UDPGALt2r)
   UDP-galactose [cytosol] -> UDP-galactose [endoplasmic reticulum]

3589. Fatty Acid Intracellular Transport, Mitochondrial (TETTET6COAtm)
   (9Z,12Z,15Z,18Z)-tetracosatetraenoyl-CoA [cytosol] <-> (9Z,12Z,15Z,18Z)-tetracosatetraenoyl-CoA [mitochondria]

3590. Fatty Acid Intracellular Transport, Mitochondrial (TETPENT6COAtm)
   (6Z,9Z,12Z,15Z,18Z)-tetracosapentaenoyl-CoA [cytosol] <-> (6Z,9Z,12Z,15Z,18Z)-tetracosapentaenoyl-CoA [mitochondria]

3591. Fatty Acid Intracellular Transport, Mitochondrial (TETPENT3COAtm)
   (9Z,12Z,15Z,18Z,21Z)-tetracosapentaenoyl-CoA [cytosol] <-> (9Z,12Z,15Z,18Z,21Z)-tetracosapentaenoyl-CoA [mitochondria]

3592. Phytoceramide Transport, Golgi Apparatus (PHCRMtg)
   Phytoceramide [cytosol] -> Phytoceramide [Golgi apparatus]

3593. Phytoceramide Transport, Endoplasmatic Reticulum (PHCRMter)
   Phytoceramide [cytosol] -> Phytoceramide [endoplasmic reticulum]